S-adenosyl-L-methionine cycle II

Organism: Zea mays Oh43
Source: MaizeGDB_E2P2_Oh43 E2P2 pathway table (computationally predicted pathway/genome database)

Reactions in order:
1. ATP + L-methionine + H2O => S-adenosyl-L-methionine + phosphate + diphosphate (EC 2.5.1.6; S-ADENMETSYN-RXN)
   enzyme: methionine adenosyltransferase, encoded by Zm00039ab132240, Zm00039ab339130, Zm00039ab347780, Zm00039ab362550, Zm00039ab426580
   follows step 4
2. S-adenosyl-L-methionine + a demethylated methyl acceptor => S-adenosyl-L-homocysteine + a methylated methyl acceptor + H+ (EC 2.1.1; RXN-7605)
   no enzyme is linked to this step in the database
3. S-adenosyl-L-homocysteine + H2O => L-homocysteine + adenosine (EC 3.3.1.1; ADENOSYLHOMOCYSTEINASE-RXN)
   enzyme: adenosylhomocysteinase, encoded by Zm00039ab172200
4. 5-methyltetrahydropteroyl tri-L-glutamate + L-homocysteine => tetrahydropteroyl tri-L-glutamate + L-methionine (EC 2.1.1.14; HOMOCYSMET-RXN)
   enzyme: 5-methyltetrahydropteroyltriglutamate--homocysteine S-methyltransferase, encoded by Zm00039ab033110, Zm00039ab053100, Zm00039ab223090

Genes (9): Zm00039ab132240, Zm00039ab339130, Zm00039ab347780, Zm00039ab362550, Zm00039ab426580, Zm00039ab172200, Zm00039ab033110, Zm00039ab053100, Zm00039ab223090

Identifier: PWY-5041
Synonyms: activated methyl cycle; SAM cycle
Pathway class: S-adenosyl-L-methionine Biosynthesis
Evidence in the reference record: computational

Summary (from the reference record of this pathway):
About 20% of methionine is used as a building block of proteins, and the rest of the methionine pool is converted to S-adenosyl-L-methionine (SAM) which is a methyl donor used for many cellular transmethylation reactions. Utilization of the methyl group of SAM is coupled by recycling of the homocysteinyl moiety and regeneration of methionine via the S-adenosyl-L-methionine cycle II (SAM cycle), also known as the activated methyl cycle. Within the SAM cycle, upon donating the methyl group, SAM is converted to S-adenosyl-L-homocysteine (SAH). SAH is then hydrolyzed to homocysteine by SAH hydrolase. The SAH hydrolase reaction is reversible and the equilibrium favors the synthesis of SAH not the hydrolysis of SAH. Thus removal of the hydrolysis products, homocysteine and adenosine, is critical to continual the SAM cycle, which is achieved by metabolizing homocysteine to methione via methione synthase. SAM is then regenerated from methionine to finish the cycle. The pathway is believed to occur universally in many organisms and is located in the cytosol[PMID 15024005]. The SAM cycle was shown to operate in young tea leaves where caffeine biosynthesis also occurs. The methyl group donated by SAM and the adenosine released from SAH were both incorporated to caffeine [PMID 11418110]. The methyl group is used in the three N-methylation steps of caffeine biosynthesis, whereas adenosine is one of the sources of the purine ring of caffeine.
